A KEGG organism pathway
Organism: Mycolicibacterium mucogenicum (Prokaryotes > Bacteria > Actinomycetota > Mycolicibacterium)
Derived from the reference map by orthology, which does not show that the pathway is active here.
Only part of this genome's gene assignments is listed here.

Reactions:
* 1,3,4,6-Tetrachloro-1,4-cyclohexadiene => 2,4,5-Trichloro-2,5-cyclohexadiene-1-ol. 1,3,4,6-Tetrachloro-1,4-cyclohexadiene + H2O <=> 2,4,5-Trichloro-2,5-cyclohexadiene-1-ol + Hydrochloric acid (R05369, EC 3.8.1.5). Catalysed by haloalkane dehalogenase: C1S78_007035, C1S78_027870.
* 2,4,5-Trichloro-2,5-cyclohexadiene-1-ol => 2,5-Dichloro-2,5-cyclohexadiene-1,4-diol. 2,4,5-Trichloro-2,5-cyclohexadiene-1-ol + H2O <=> 2,5-Dichloro-2,5-cyclohexadiene-1,4-diol + Hydrochloric acid (R05370, EC 3.8.1.5). Catalysed by haloalkane dehalogenase: C1S78_007035, C1S78_027870.
* 2,5-Dichloro-carboxymethylenebut-2-en-4-olide => 2,5-Dichloro-4-oxohex-2-enedioate. 2,5-Dichloro-carboxymethylenebut-2-en-4-olide + H2O <=> 2,5-Dichloro-4-oxohex-2-enedioate (R06835, EC 3.1.1.45). Catalysed by carboxymethylenebutenolidase: C1S78_015390.
* cis-2-Chloro-4-carboxymethylenebut-2-en-1,4-olide => 2-Chloromaleylacetate. cis-2-Chloro-4-carboxymethylenebut-2-en-1,4-olide + H2O <=> 2-Chloromaleylacetate (R05511, EC 3.1.1.45). Catalysed by carboxymethylenebutenolidase: C1S78_015390.
* trans-4-Carboxymethylenebut-2-en-4-olide => 2-Maleylacetate. trans-4-Carboxymethylenebut-2-en-4-olide + H2O <=> 2-Maleylacetate (R06838, EC 3.1.1.45). Catalysed by carboxymethylenebutenolidase: C1S78_015390.
* cis-4-Carboxymethylenebut-2-en-4-olide => 2-Maleylacetate. cis-4-Carboxymethylenebut-2-en-4-olide + H2O <=> 2-Maleylacetate (R03893, EC 3.1.1.45). Catalysed by carboxymethylenebutenolidase: C1S78_015390.
* Protoanemonin => cis-Acetylacrylate. Protoanemonin + H2O <=> cis-Acetylacrylate (R05510, EC 3.1.1.45). Catalysed by carboxymethylenebutenolidase: C1S78_015390.
* beta-1,2,3,4,5,6-Hexachlorocyclohexane => beta-2,3,4,5,6-Pentachlorocyclohexanol. beta-1,2,3,4,5,6-Hexachlorocyclohexane + H2O <=> beta-2,3,4,5,6-Pentachlorocyclohexanol + Hydrochloric acid (R07669, EC 3.8.1.5). Catalysed by haloalkane dehalogenase: C1S78_007035, C1S78_027870.
* beta-2,3,4,5,6-Pentachlorocyclohexanol => beta-2,3,5,6-Tetrachloro-1,4-cyclohexanediol. beta-2,3,4,5,6-Pentachlorocyclohexanol + H2O <=> beta-2,3,5,6-Tetrachloro-1,4-cyclohexanediol + Hydrochloric acid (R07670, EC 3.8.1.5). Catalysed by haloalkane dehalogenase: C1S78_007035, C1S78_027870.
* 2,3,5-Trichlorodienelactone => 2,3,5-Trichloromaleylacetate. 2,3,5-Trichlorodienelactone + H2O <=> 2,3,5-Trichloromaleylacetate (R09136, EC 3.1.1.45). Catalysed by carboxymethylenebutenolidase: C1S78_015390.

This pathway is Chlorocyclohexane and chlorobenzene degradation - Mycolicibacterium mucogenicum.
KEGG pathway mmuc00361
Class: Metabolism > Xenobiotics biodegradation and metabolism
